Organism: Gossypium raimondii
Source: PlantRegMap (part 1 of 2)
Method: promoter scan with the factor's binding motif, no further support

Genes with the motif in their promoter (2741):
Gorai.009G154500, Gorai.010G014700, Gorai.002G139600, Gorai.011G044300, Gorai.011G275100, Gorai.011G132000, Gorai.007G034800, Gorai.007G002800, Gorai.007G211800, Gorai.010G150100, Gorai.007G004100, Gorai.006G200500, Gorai.006G249900, Gorai.007G227400, Gorai.009G032400, Gorai.009G222200, Gorai.009G323000, Gorai.004G138600, Gorai.011G091700, Gorai.004G036900, Gorai.007G362600, Gorai.008G195200, Gorai.012G056500, Gorai.002G102100, Gorai.001G112200,
Gorai.003G099800, Gorai.N026200, Gorai.009G442200, Gorai.002G223700, Gorai.009G401200, Gorai.006G098200, Gorai.005G143700, Gorai.004G247700, Gorai.001G048700, Gorai.001G233200, Gorai.005G202000, Gorai.001G161000, Gorai.011G141100, Gorai.009G068100, Gorai.003G123900, Gorai.005G203200, Gorai.008G084600, Gorai.008G216300, Gorai.003G072400, Gorai.007G023700, Gorai.009G160800, Gorai.002G117400, Gorai.010G223600, Gorai.011G240000, Gorai.004G176200,
Gorai.010G001500, Gorai.009G113500, Gorai.008G077900, Gorai.011G001200, Gorai.002G154500, Gorai.004G063100, Gorai.013G128400, Gorai.009G245100, Gorai.002G022200, Gorai.009G426800, Gorai.013G019300, Gorai.011G246700, Gorai.005G067400, Gorai.004G167400, Gorai.008G226400, Gorai.004G265300, Gorai.008G111100, Gorai.012G031800, Gorai.006G211800, Gorai.001G126000, Gorai.010G019400, Gorai.001G033500, Gorai.007G035300, Gorai.005G234400, Gorai.010G159000,
Gorai.007G020400, Gorai.002G036600, Gorai.006G134800, Gorai.011G065800, Gorai.005G088300, Gorai.005G176800, Gorai.002G256500, Gorai.006G115900, Gorai.013G188600, Gorai.004G220100, Gorai.007G070400, Gorai.004G175700, Gorai.004G281700, Gorai.001G252600, Gorai.006G181200, Gorai.011G283300, Gorai.009G021800, Gorai.004G006100, Gorai.003G122900, Gorai.004G094500, Gorai.009G072500, Gorai.008G280700, Gorai.009G032600, Gorai.007G100200, Gorai.008G255800,
Gorai.005G058200, Gorai.001G037000, Gorai.007G163400, Gorai.002G213900, Gorai.008G004800, Gorai.007G371100, Gorai.010G098300, Gorai.013G095300, Gorai.009G245200, Gorai.011G162700, Gorai.004G098100, Gorai.001G036600, Gorai.001G187900, Gorai.011G159500, Gorai.005G260100, Gorai.008G102900, Gorai.013G019400, Gorai.010G231600, Gorai.009G242100, Gorai.005G015800, Gorai.008G075900, Gorai.005G124100, Gorai.008G032700, Gorai.007G120800, Gorai.009G430400,
Gorai.010G008100, Gorai.008G209200, Gorai.003G096100, Gorai.011G261300, Gorai.009G185500, Gorai.008G159200, Gorai.010G086500, Gorai.007G312800, Gorai.010G251900, Gorai.009G288700, Gorai.005G218100, Gorai.002G073200, Gorai.003G001800, Gorai.002G214100, Gorai.010G045000, Gorai.004G278300, Gorai.007G081200, Gorai.004G049600, Gorai.003G015000, Gorai.003G141800, Gorai.001G138500, Gorai.006G206800, Gorai.005G198800, Gorai.003G049300, Gorai.010G238900,
Gorai.013G189000, Gorai.005G081800, Gorai.001G141200, Gorai.011G088900, Gorai.006G206700, Gorai.003G068900, Gorai.006G066000, Gorai.001G266900, Gorai.013G258100, Gorai.005G218900, Gorai.008G255400, Gorai.008G233900, Gorai.013G136800, Gorai.011G126600, Gorai.011G031300, Gorai.013G024300, Gorai.004G065200, Gorai.006G121300, Gorai.009G266600, Gorai.005G111300, Gorai.012G098700, Gorai.005G258100, Gorai.011G049800, Gorai.006G254300, Gorai.007G170900,
Gorai.011G057700, Gorai.001G044100, Gorai.003G150100, Gorai.004G087500, Gorai.005G033700, Gorai.011G143800, Gorai.010G254900, Gorai.008G170700, Gorai.006G165400, Gorai.012G003700, Gorai.007G055900, Gorai.011G233000, Gorai.005G009400, Gorai.013G255400, Gorai.007G038700, Gorai.012G055100, Gorai.010G086300, Gorai.008G052000, Gorai.003G029400, Gorai.007G333600, Gorai.008G006400, Gorai.012G083500, Gorai.010G006800, Gorai.001G182500, Gorai.007G222300,
Gorai.002G139900, Gorai.001G148800, Gorai.008G112300, Gorai.004G160800, Gorai.002G023100, Gorai.009G244900, Gorai.001G088400, Gorai.002G170000, Gorai.002G168800, Gorai.009G314000, Gorai.013G068300, Gorai.011G065700, Gorai.004G044300, Gorai.009G429000, Gorai.013G139300, Gorai.006G062100, Gorai.010G048300, Gorai.005G106700, Gorai.009G388400, Gorai.006G215500, Gorai.004G094000, Gorai.008G025400, Gorai.008G284400, Gorai.013G185800, Gorai.007G116800,
Gorai.008G132900, Gorai.004G142000, Gorai.001G063800, Gorai.007G060600, Gorai.006G154900, Gorai.002G141200, Gorai.005G111000, Gorai.011G201200, Gorai.004G077500, Gorai.005G073000, Gorai.008G214200, Gorai.009G204700, Gorai.007G149700, Gorai.002G134900, Gorai.001G157400, Gorai.001G015000, Gorai.004G067900, Gorai.002G183100, Gorai.006G203300, Gorai.007G084400, Gorai.001G213500, Gorai.001G243700, Gorai.012G156300, Gorai.001G163000, Gorai.001G184900,
Gorai.009G320900, Gorai.009G220200, Gorai.001G013300, Gorai.004G107100, Gorai.006G180600, Gorai.004G136600, Gorai.006G015700, Gorai.011G029600, Gorai.007G341800, Gorai.007G119300, Gorai.001G032000, Gorai.005G159200, Gorai.009G173200, Gorai.010G198100, Gorai.002G110800, Gorai.006G015900, Gorai.010G106600, Gorai.008G023700, Gorai.007G044600, Gorai.013G086500, Gorai.012G079700, Gorai.001G077700, Gorai.010G019900, Gorai.013G029300, Gorai.005G005500,
Gorai.008G136400, Gorai.011G161400, Gorai.011G033400, Gorai.002G060700, Gorai.007G043400, Gorai.005G052600, Gorai.011G089000, Gorai.006G100300, Gorai.003G026500, Gorai.010G194700, Gorai.009G020500, Gorai.007G148500, Gorai.004G284200, Gorai.005G024400, Gorai.013G220600, Gorai.007G247400, Gorai.011G139300, Gorai.005G106800, Gorai.006G224800, Gorai.009G368600, Gorai.001G174000, Gorai.004G093900, Gorai.009G078000, Gorai.012G095300, Gorai.005G065500,
Gorai.006G173900, Gorai.003G027900, Gorai.012G153600, Gorai.002G100700, Gorai.006G163400, Gorai.005G263500, Gorai.001G145000, Gorai.003G132000, Gorai.004G278200, Gorai.002G166600, Gorai.009G270800, Gorai.007G167100, Gorai.010G014300, Gorai.007G072100, Gorai.004G164900, Gorai.007G090500, Gorai.009G022400, Gorai.006G067500, Gorai.007G261500, Gorai.008G005600, Gorai.010G161500, Gorai.011G022000, Gorai.012G046000, Gorai.009G076900, Gorai.004G072800,
Gorai.003G103500, Gorai.007G056400, Gorai.013G024700, Gorai.004G159100, Gorai.009G020800, Gorai.001G073100, Gorai.001G252900, Gorai.003G142300, Gorai.011G007500, Gorai.007G177400, Gorai.009G083200, Gorai.011G269300, Gorai.007G145200, Gorai.007G203000, Gorai.004G064800, Gorai.002G170900, Gorai.006G259600, Gorai.004G238300, Gorai.004G117000, Gorai.009G380900, Gorai.001G067000, Gorai.008G091300, Gorai.004G267300, Gorai.004G069600, Gorai.008G196100,
Gorai.008G277100, Gorai.003G160800, Gorai.002G115200, Gorai.002G089200, Gorai.010G092700, Gorai.009G105600, Gorai.012G169400, Gorai.006G169800, Gorai.002G167000, Gorai.006G263700, Gorai.010G255900, Gorai.002G223200, Gorai.008G165000, Gorai.010G141700, Gorai.013G172200, Gorai.004G041000, Gorai.004G084900, Gorai.011G246800, Gorai.013G136000, Gorai.010G037700, Gorai.008G100300, Gorai.009G445600, Gorai.007G358900, Gorai.001G175500, Gorai.007G129900,
Gorai.013G135500, Gorai.008G265000, Gorai.008G202700, Gorai.003G017500, Gorai.002G088300, Gorai.002G176600, Gorai.003G182200, Gorai.013G169900, Gorai.007G256900, Gorai.006G122400, Gorai.010G002700, Gorai.004G031600, Gorai.004G232000, Gorai.007G008600, Gorai.012G171500, Gorai.008G126900, Gorai.003G043000, Gorai.007G174700, Gorai.008G165700, Gorai.011G100000, Gorai.013G162600, Gorai.005G179200, Gorai.004G204000, Gorai.010G087600, Gorai.009G426400,
Gorai.011G096000, Gorai.005G209400, Gorai.N009200, Gorai.008G106600, Gorai.006G033800, Gorai.008G130400, Gorai.006G250900, Gorai.011G208600, Gorai.002G159400, Gorai.011G233300, Gorai.009G243400, Gorai.012G150100, Gorai.009G339500, Gorai.011G025200, Gorai.006G155600, Gorai.009G016300, Gorai.002G226300, Gorai.011G116900, Gorai.002G175700, Gorai.007G318300, Gorai.009G253300, Gorai.007G126000, Gorai.004G160000, Gorai.002G110200, Gorai.009G193400,
Gorai.008G056500, Gorai.006G005200, Gorai.011G143300, Gorai.012G025100, Gorai.013G136500, Gorai.008G140400, Gorai.009G311300, Gorai.003G127600, Gorai.010G134700, Gorai.007G030400, Gorai.007G359000, Gorai.008G235800, Gorai.006G052900, Gorai.003G186600, Gorai.005G196100, Gorai.008G098200, Gorai.006G243200, Gorai.002G016800, Gorai.001G246700, Gorai.012G126800, Gorai.006G038700, Gorai.007G125900, Gorai.013G260400, Gorai.007G025900, Gorai.001G101500,
Gorai.007G300900, Gorai.013G080800, Gorai.009G347500, Gorai.006G183600, Gorai.008G036400, Gorai.004G222400, Gorai.013G230300, Gorai.003G132400, Gorai.011G079400, Gorai.009G013700, Gorai.011G269700, Gorai.012G174000, Gorai.002G113100, Gorai.009G414200, Gorai.003G181900, Gorai.001G164000, Gorai.010G066900, Gorai.011G198900, Gorai.006G061300, Gorai.011G229000, Gorai.008G295000, Gorai.009G424600, Gorai.001G271200, Gorai.010G033500, Gorai.005G073700,
Gorai.009G312600, Gorai.004G256300, Gorai.007G028400, Gorai.009G056500, Gorai.009G214300, Gorai.003G009000, Gorai.006G185500, Gorai.001G150900, Gorai.002G095300, Gorai.001G176500, Gorai.011G248400, Gorai.006G098400, Gorai.006G065900, Gorai.001G086200, Gorai.005G046400, Gorai.002G152700, Gorai.001G181000, Gorai.012G047500, Gorai.005G202200, Gorai.007G012800, Gorai.008G279500, Gorai.006G096100, Gorai.013G208600, Gorai.013G182600, Gorai.010G166300,
Gorai.004G083300, Gorai.013G019700, Gorai.007G141400, Gorai.012G144700, Gorai.007G285000, Gorai.008G011400, Gorai.010G161900, Gorai.013G135700, Gorai.011G100300, Gorai.007G296000, Gorai.010G086800, Gorai.013G030200, Gorai.003G003600, Gorai.006G265100, Gorai.008G276300, Gorai.012G133200, Gorai.009G270700, Gorai.013G268000, Gorai.003G030200, Gorai.008G139700, Gorai.010G017100, Gorai.011G193800, Gorai.005G034900, Gorai.008G265300, Gorai.007G049000,
Gorai.004G058200, Gorai.001G178400, Gorai.006G091600, Gorai.005G049200, Gorai.007G119400, Gorai.006G226500, Gorai.007G288500, Gorai.006G025500, Gorai.005G052400, Gorai.004G255600, Gorai.005G060700, Gorai.003G139700, Gorai.006G234300, Gorai.008G122400, Gorai.004G257300, Gorai.005G118900, Gorai.013G240600, Gorai.005G054300, Gorai.008G232500, Gorai.013G201900, Gorai.007G349900, Gorai.001G218200, Gorai.004G088600, Gorai.007G088600, Gorai.006G105000,
Gorai.003G075600, Gorai.004G214700, Gorai.011G126100, Gorai.009G131900, Gorai.008G208200, Gorai.007G152500, Gorai.004G159400, Gorai.009G374500, Gorai.006G263100, Gorai.012G020500, Gorai.013G089500, Gorai.007G278300, Gorai.008G218200, Gorai.001G160600, Gorai.008G104600, Gorai.007G373400, Gorai.005G044100, Gorai.007G299200, Gorai.010G069200, Gorai.010G197800, Gorai.007G204600, Gorai.010G093600, Gorai.004G146700, Gorai.011G173800, Gorai.011G291200,
Gorai.004G138300, Gorai.010G080100, Gorai.009G255400, Gorai.008G062300, Gorai.011G036800, Gorai.001G237600, Gorai.012G143900, Gorai.006G171600, Gorai.008G141900, Gorai.001G206800, Gorai.012G058600, Gorai.003G033000, Gorai.011G103600, Gorai.009G158100, Gorai.013G083500, Gorai.004G129700, Gorai.011G295100, Gorai.009G068300, Gorai.001G016300, Gorai.001G122700, Gorai.004G027400, Gorai.010G171800, Gorai.007G026200, Gorai.007G032700, Gorai.011G184300,
Gorai.008G116400, Gorai.012G011500, Gorai.008G002500, Gorai.009G102900, Gorai.006G066400, Gorai.004G123600, Gorai.008G298200, Gorai.004G186800, Gorai.009G088600, Gorai.007G240600, Gorai.008G240700, Gorai.008G057900, Gorai.001G176600, Gorai.003G163100, Gorai.011G124700, Gorai.001G257200, Gorai.006G125000, Gorai.013G264200, Gorai.010G216700, Gorai.011G065500, Gorai.005G010800, Gorai.001G022100, Gorai.011G148300, Gorai.013G083000, Gorai.011G012800,
Gorai.013G051100, Gorai.009G279500, Gorai.002G230400, Gorai.013G201700, Gorai.009G093600, Gorai.009G413900, Gorai.009G239500, Gorai.006G203800, Gorai.005G245900, Gorai.003G146200, Gorai.001G130500, Gorai.008G108900, Gorai.007G358200, Gorai.003G042700, Gorai.013G224200, Gorai.001G065900, Gorai.007G171900, Gorai.007G052200, Gorai.013G040700, Gorai.005G003400, Gorai.002G089900, Gorai.012G018400, Gorai.008G042100, Gorai.005G104100, Gorai.N012200,
Gorai.009G037300, Gorai.007G008500, Gorai.002G060200, Gorai.002G053500, Gorai.011G020000, Gorai.001G024400, Gorai.011G026200, Gorai.013G239900, Gorai.002G125300, Gorai.001G089200, Gorai.009G375700, Gorai.008G107700, Gorai.013G161100, Gorai.009G400900, Gorai.013G131200, Gorai.012G171700, Gorai.009G104100, Gorai.001G041500, Gorai.005G221800, Gorai.009G150800, Gorai.008G028200, Gorai.007G086000, Gorai.006G100400, Gorai.009G216600, Gorai.005G248300,
Gorai.007G224100, Gorai.013G023200, Gorai.004G035700, Gorai.007G113900, Gorai.013G259400, Gorai.009G056700, Gorai.004G179300, Gorai.004G119200, Gorai.009G270500, Gorai.006G112400, Gorai.011G003400, Gorai.007G058600, Gorai.005G241200, Gorai.001G264500, Gorai.011G069200, Gorai.007G187800, Gorai.004G265700, Gorai.010G162000, Gorai.007G024600, Gorai.007G191200, Gorai.005G196200, Gorai.013G005100, Gorai.002G000900, Gorai.012G095400, Gorai.001G131600,
Gorai.011G010800, Gorai.004G011900, Gorai.003G182500, Gorai.005G009700, Gorai.009G066800, Gorai.005G111800, Gorai.005G088800, Gorai.008G147900, Gorai.005G143600, Gorai.004G184200, Gorai.012G182200, Gorai.011G274100, Gorai.011G005500, Gorai.001G116900, Gorai.009G029300, Gorai.009G234200, Gorai.011G194400, Gorai.002G144500, Gorai.004G043500, Gorai.001G140500, Gorai.003G034100, Gorai.006G181600, Gorai.009G153100, Gorai.010G103700, Gorai.009G193000,
Gorai.009G444900, Gorai.007G154000, Gorai.004G051300, Gorai.007G265900, Gorai.013G248300, Gorai.006G265200, Gorai.010G025200, Gorai.010G234000, Gorai.005G228600, Gorai.008G238800, Gorai.002G213400, Gorai.007G118900, Gorai.002G086000, Gorai.001G042700, Gorai.013G006500, Gorai.007G122300, Gorai.002G024700, Gorai.009G184600, Gorai.009G054100, Gorai.009G409200, Gorai.003G005300, Gorai.010G251600, Gorai.007G282200, Gorai.004G272900, Gorai.001G184000,
Gorai.009G143200, Gorai.013G229200, Gorai.011G036000, Gorai.004G226900, Gorai.010G204400, Gorai.009G329500, Gorai.001G270400, Gorai.010G252400, Gorai.002G166300, Gorai.013G163400, Gorai.003G034200, Gorai.008G079500, Gorai.009G258400, Gorai.008G191400, Gorai.008G014700, Gorai.006G098100, Gorai.001G161900, Gorai.007G052400, Gorai.008G281900, Gorai.004G203800, Gorai.002G060400, Gorai.008G258700, Gorai.009G131500, Gorai.002G130400, Gorai.008G242800,
Gorai.002G125600, Gorai.005G023700, Gorai.002G125800, Gorai.013G135300, Gorai.004G292600, Gorai.002G039400, Gorai.005G192000, Gorai.007G168500, Gorai.003G161700, Gorai.009G168300, Gorai.009G182000, Gorai.004G007800, Gorai.006G119400, Gorai.005G199600, Gorai.011G037000, Gorai.006G163200, Gorai.001G142900, Gorai.010G100100, Gorai.009G418100, Gorai.011G126900, Gorai.001G189400, Gorai.009G015000, Gorai.012G160500, Gorai.006G049000, Gorai.006G020400,
Gorai.008G169900, Gorai.004G079400, Gorai.007G344300, Gorai.005G149500, Gorai.002G160600, Gorai.013G246300, Gorai.007G150700, Gorai.002G123100, Gorai.007G087300, Gorai.013G182800, Gorai.010G043300, Gorai.009G346200, Gorai.009G375200, Gorai.009G333300, Gorai.009G220300, Gorai.002G031700, Gorai.004G011100, Gorai.008G189800, Gorai.009G417600, Gorai.008G100500, Gorai.004G162000, Gorai.001G049200, Gorai.006G117600, Gorai.001G136800, Gorai.002G170100,
Gorai.013G089900, Gorai.009G383800, Gorai.009G230500, Gorai.008G107600, Gorai.009G190400, Gorai.009G173300, Gorai.009G450700, Gorai.006G268900, Gorai.004G141200, Gorai.010G118400, Gorai.013G037500, Gorai.004G275700, Gorai.009G281200, Gorai.007G359200, Gorai.012G025400, Gorai.011G208500, Gorai.008G075700, Gorai.N009400, Gorai.010G188000, Gorai.002G060000, Gorai.011G092100, Gorai.009G259800, Gorai.002G155200, Gorai.002G019800, Gorai.001G140000,
Gorai.010G001800, Gorai.008G022900, Gorai.006G203600, Gorai.011G129900, Gorai.002G086600, Gorai.002G083800, Gorai.008G086600, Gorai.012G184200, Gorai.006G222800, Gorai.012G158500, Gorai.008G089800, Gorai.007G370600, Gorai.012G123600, Gorai.007G129600, Gorai.002G163100, Gorai.007G257900, Gorai.004G274400, Gorai.009G405400, Gorai.N006600, Gorai.012G146000, Gorai.011G276000, Gorai.005G211000, Gorai.013G051400, Gorai.007G340500, Gorai.008G162300,
Gorai.011G035600, Gorai.009G136700, Gorai.004G167700, Gorai.008G195300, Gorai.009G448400, Gorai.002G082300, Gorai.013G223000, Gorai.005G148400, Gorai.004G194100, Gorai.007G068500, Gorai.005G189400, Gorai.001G222700, Gorai.002G227300, Gorai.001G232800, Gorai.008G138600, Gorai.002G213200, Gorai.009G349000, Gorai.002G207500, Gorai.003G001700, Gorai.013G123200, Gorai.008G122800, Gorai.003G046500, Gorai.007G165100, Gorai.004G007700, Gorai.006G241900,
Gorai.002G097700, Gorai.011G034700, Gorai.002G212100, Gorai.011G179500, Gorai.006G205700, Gorai.013G138900, Gorai.N013900, Gorai.008G139900, Gorai.002G007500, Gorai.012G022600, Gorai.008G297800, Gorai.006G000400, Gorai.009G055900, Gorai.005G111900, Gorai.003G169900, Gorai.009G224400, Gorai.004G276100, Gorai.009G016500, Gorai.008G187000, Gorai.004G162900, Gorai.007G015100, Gorai.010G151100, Gorai.003G073500, Gorai.013G254300, Gorai.005G076600,
Gorai.012G169700, Gorai.009G117400, Gorai.005G185300, Gorai.007G355000, Gorai.010G222900, Gorai.006G119700, Gorai.010G162100, Gorai.005G000200, Gorai.005G004600, Gorai.004G007600, Gorai.003G091400, Gorai.004G198800, Gorai.001G083100, Gorai.007G066200, Gorai.011G224200, Gorai.002G222700, Gorai.001G130900, Gorai.002G207000, Gorai.001G152700, Gorai.005G208700, Gorai.003G101300, Gorai.006G044000, Gorai.001G235400, Gorai.002G163300, Gorai.009G324300,
Gorai.012G122000, Gorai.004G115800, Gorai.N002000, Gorai.010G098600, Gorai.011G016000, Gorai.009G349700, Gorai.012G019000, Gorai.003G161200, Gorai.004G087100, Gorai.011G116800, Gorai.012G146400, Gorai.010G021800, Gorai.010G177100, Gorai.012G114800, Gorai.005G017600, Gorai.007G003100, Gorai.003G067100, Gorai.001G038300, Gorai.005G243300, Gorai.004G005600, Gorai.008G194100, Gorai.007G050600, Gorai.005G006100, Gorai.001G133400, Gorai.003G012400,
Gorai.011G150400, Gorai.001G265500, Gorai.007G112400, Gorai.011G064500, Gorai.006G079300, Gorai.011G075200, Gorai.001G226700, Gorai.013G078800, Gorai.009G201600, Gorai.008G125200, Gorai.006G117700, Gorai.002G055400, Gorai.011G121700, Gorai.003G131400, Gorai.008G191500, Gorai.001G164100, Gorai.008G124300, Gorai.005G115500, Gorai.007G354800, Gorai.011G200400, Gorai.008G116800, Gorai.008G028400, Gorai.009G104600, Gorai.006G216500, Gorai.007G271100,
Gorai.004G062600, Gorai.013G136200, Gorai.003G128300, Gorai.005G117700, Gorai.004G074500, Gorai.008G196300, Gorai.001G256900, Gorai.010G137200, Gorai.002G144100, Gorai.005G071700, Gorai.010G195800, Gorai.004G145700, Gorai.008G161400, Gorai.013G020700, Gorai.008G102000, Gorai.009G344500, Gorai.010G171700, Gorai.013G027800, Gorai.012G074700, Gorai.007G179000, Gorai.004G014500, Gorai.004G038600, Gorai.001G215000, Gorai.012G139900, Gorai.012G004800,
Gorai.009G176500, Gorai.011G131900, Gorai.002G068400, Gorai.009G313400, Gorai.004G045300, Gorai.009G310000, Gorai.005G252600, Gorai.009G196300, Gorai.007G079000, Gorai.001G264600, Gorai.011G219900, Gorai.005G030900, Gorai.004G170100, Gorai.007G099500, Gorai.001G234400, Gorai.008G269600, Gorai.010G256100, Gorai.006G093500, Gorai.004G137300, Gorai.009G350900, Gorai.011G181200, Gorai.001G166500, Gorai.012G101900, Gorai.008G103000, Gorai.002G113500,
Gorai.002G200100, Gorai.006G250800, Gorai.007G302000, Gorai.011G261200, Gorai.005G081100, Gorai.005G211700, Gorai.001G076100, Gorai.006G161000, Gorai.009G341900, Gorai.008G079400, Gorai.002G259800, Gorai.001G193900, Gorai.003G145000, Gorai.012G107800, Gorai.010G219500, Gorai.009G382500, Gorai.013G146600, Gorai.008G282600, Gorai.006G052400, Gorai.010G199200, Gorai.005G172400, Gorai.005G159600, Gorai.013G225200, Gorai.010G184300, Gorai.001G186600,
Gorai.010G080200, Gorai.004G285600, Gorai.007G354400, Gorai.004G007400, Gorai.008G087100, Gorai.008G137300, Gorai.006G240700, Gorai.011G055500, Gorai.010G114900, Gorai.010G213900, Gorai.005G099100, Gorai.009G363600, Gorai.010G256600, Gorai.013G077800, Gorai.008G249600, Gorai.008G146700, Gorai.007G192400, Gorai.007G235900, Gorai.004G035600, Gorai.013G182100, Gorai.013G150400, Gorai.012G152700, Gorai.004G243000, Gorai.013G096100, Gorai.012G020000,
Gorai.007G059200, Gorai.009G407200, Gorai.008G003400, Gorai.001G123400, Gorai.010G233800, Gorai.009G332300, Gorai.011G006500, Gorai.010G250700, Gorai.001G077200, Gorai.009G157000, Gorai.009G025100, Gorai.002G182600, Gorai.010G012400, Gorai.007G078200, Gorai.002G112100, Gorai.008G131300, Gorai.007G223100, Gorai.002G168100, Gorai.010G092800, Gorai.004G030100, Gorai.007G118000, Gorai.007G235100, Gorai.001G239600, Gorai.011G101800, Gorai.009G427200,
Gorai.002G055300, Gorai.005G171900, Gorai.011G184100, Gorai.008G072400, Gorai.005G230400, Gorai.011G193600, Gorai.010G050600, Gorai.013G120100, Gorai.012G016800, Gorai.002G017900, Gorai.008G081100, Gorai.007G250500, Gorai.007G283200, Gorai.007G058500, Gorai.013G137900, Gorai.009G195600, Gorai.003G184600, Gorai.008G106000, Gorai.010G042200, Gorai.003G039700, Gorai.004G027200, Gorai.007G369200, Gorai.006G234200, Gorai.008G143500, Gorai.008G265200,
Gorai.005G203300, Gorai.007G182800, Gorai.010G174600, Gorai.012G106600, Gorai.008G134400, Gorai.007G376100, Gorai.007G194800, Gorai.007G040200, Gorai.011G095700, Gorai.007G164200, Gorai.009G098100, Gorai.013G226000, Gorai.012G152200, Gorai.011G148000, Gorai.003G032400, Gorai.001G171100, Gorai.001G205100, Gorai.005G005000, Gorai.007G117900, Gorai.013G229000, Gorai.002G247900, Gorai.010G099100, Gorai.001G101800, Gorai.010G244600, Gorai.008G184400,
Gorai.012G025800, Gorai.013G037000, Gorai.009G218800, Gorai.005G096700, Gorai.009G350600, Gorai.013G067200, Gorai.013G183600, Gorai.011G038000, Gorai.005G173900, Gorai.005G215100, Gorai.009G099100, Gorai.013G174600, Gorai.007G356900, Gorai.013G065200, Gorai.010G228000, Gorai.001G248800, Gorai.008G271400, Gorai.005G095300, Gorai.008G133100, Gorai.008G253600, Gorai.001G242500, Gorai.002G117200, Gorai.004G273400, Gorai.013G037300, Gorai.009G042800,
Gorai.006G162700, Gorai.005G120800, Gorai.013G022400, Gorai.005G195000, Gorai.007G264600, Gorai.006G083200, Gorai.009G211100, Gorai.008G217300, Gorai.003G104300, Gorai.002G015500, Gorai.013G230200, Gorai.011G160700, Gorai.007G376200, Gorai.005G245600, Gorai.011G030800, Gorai.012G063500, Gorai.009G172000, Gorai.001G079200, Gorai.013G182300, Gorai.012G123300, Gorai.007G347200, Gorai.009G189900, Gorai.013G140200, Gorai.009G152400, Gorai.010G134900,
Gorai.001G128000, Gorai.011G184000, Gorai.001G259400, Gorai.010G007500, Gorai.010G017300, Gorai.011G122600, Gorai.011G013400, Gorai.006G158100, Gorai.007G232800, Gorai.002G223800, Gorai.001G060700, Gorai.013G094500, Gorai.003G128000, Gorai.002G182900, Gorai.007G125000, Gorai.001G166300, Gorai.006G006200, Gorai.011G261100, Gorai.012G045900, Gorai.001G206500, Gorai.007G374200, Gorai.008G224300, Gorai.007G066400, Gorai.005G069700, Gorai.003G151000,
Gorai.013G163300, Gorai.007G136400, Gorai.011G180700, Gorai.004G129900, Gorai.011G039400, Gorai.011G004300, Gorai.010G134500, Gorai.008G208700, Gorai.003G040000, Gorai.009G374700, Gorai.006G161300, Gorai.005G028400, Gorai.010G239000, Gorai.011G070100, Gorai.009G080000, Gorai.004G152100, Gorai.005G145700, Gorai.003G076500, Gorai.008G210800, Gorai.007G158900, Gorai.008G256300, Gorai.002G145300, Gorai.004G095600, Gorai.006G078500, Gorai.013G135900,
Gorai.005G068400, Gorai.009G083800, Gorai.010G214400, Gorai.006G085600, Gorai.009G352900, Gorai.010G183000, Gorai.004G181300, Gorai.002G236000, Gorai.012G099500, Gorai.012G135300, Gorai.002G221200, Gorai.001G103900, Gorai.010G218400, Gorai.002G079100, Gorai.012G111300, Gorai.004G182900, Gorai.009G235100, Gorai.009G174500, Gorai.002G132600, Gorai.009G248900, Gorai.008G171400, Gorai.009G379200, Gorai.006G090900, Gorai.007G360600, Gorai.009G047800,
Gorai.009G136900, Gorai.010G136700, Gorai.003G014700, Gorai.008G136600, Gorai.009G168700, Gorai.012G181000, Gorai.013G154600, Gorai.010G035900, Gorai.011G124400, Gorai.004G046000, Gorai.002G233600, Gorai.011G186700, Gorai.006G263000, Gorai.013G095100, Gorai.005G002500, Gorai.009G264500, Gorai.001G194800, Gorai.002G009200, Gorai.013G075700, Gorai.002G141300, Gorai.N006700, Gorai.008G125100, Gorai.005G199900, Gorai.001G213200, Gorai.007G089400,
Gorai.009G438000, Gorai.004G251700, Gorai.011G222600, Gorai.006G010700, Gorai.006G062900, Gorai.001G011900, Gorai.007G355200, Gorai.012G021900, Gorai.009G019900, Gorai.007G178600, Gorai.008G063400, Gorai.001G010100, Gorai.008G257500, Gorai.010G048700, Gorai.009G020900, Gorai.012G137800, Gorai.005G228000, Gorai.004G109500, Gorai.007G281900, Gorai.009G267900, Gorai.013G166300, Gorai.007G277100, Gorai.007G048200, Gorai.011G082900, Gorai.008G173000,
Gorai.007G157600, Gorai.009G406700, Gorai.001G209800, Gorai.005G260800, Gorai.012G005200, Gorai.005G033300, Gorai.009G380800, Gorai.009G006900, Gorai.002G081200, Gorai.009G181200, Gorai.001G068400, Gorai.004G203300, Gorai.009G069100, Gorai.010G227000, Gorai.013G088700, Gorai.004G057100, Gorai.002G022600, Gorai.009G114300, Gorai.010G118200, Gorai.009G085800, Gorai.011G159900, Gorai.004G289000, Gorai.006G174000, Gorai.013G132200, Gorai.009G452100

Regulon: Gorai.008G183300 targets
